Coenzyme A biosynthesis in Flavobacterium aurantiibacter

Class: Cofactor biosynthesis. Proteins placed by automatic annotation (unreviewed entries).

Sub-pathway: CoA from (R)-pantothenate
Step 1 of 5: pantothenate kinase (EC 2.7.1.33). Genes: coaX (CHX27_03370, A0A256A0P4)
  (R)-pantothenate + ATP = (R)-4'-phosphopantothenate + ADP + H(+) [RHEA:16373]
Step 3 of 5: phosphopantothenoylcysteine decarboxylase (EC 4.1.1.36); phosphopantothenate--cysteine ligase (CTP) (EC 6.3.2.5). Genes: coaBC (CHX27_10150, A0A255ZPT7)
  N-[(R)-4-phosphopantothenoyl]-L-cysteine + H(+) = (R)-4'-phosphopantetheine + CO2 [RHEA:16793]
  (R)-4'-phosphopantothenate + L-cysteine + CTP = N-[(R)-4-phosphopantothenoyl]-L-cysteine + CMP + diphosphate + H(+) [RHEA:19397]
Step 4 of 5: pantetheine-phosphate adenylyltransferase (EC 2.7.7.3). Genes: coaD (CHX27_11615, A0A255ZMP0)
  (R)-4'-phosphopantetheine + ATP + H(+) = 3'-dephospho-CoA + diphosphate [RHEA:19801]
Step 5 of 5: dephospho-CoA kinase (EC 2.7.1.24). Genes: coaE (CHX27_10115, A0A255ZRB6)
  3'-dephospho-CoA + ATP = ADP + CoA + H(+) [RHEA:18245]
